# Cell cycle organisation > DNA replication > preinitiation > MCM replicative DNA helicase complex > component MCM5

Organism: Populus trichocarpa
Source: MapMan bin assignment (PLAZA 5.0)

Genes assigned to this bin (2):
- LOC7455664 (DNA replication licensing factor MCM5)
- LOC7489472 (DNA replication licensing factor MCM5)

Identifier: 13.2.1.2.4
Parent bin: Cell cycle organisation > DNA replication > preinitiation > MCM replicative DNA helicase complex
